Novobiocin biosynthesis - Rothia aeria
KEGG pathway raj00401
Organism: Rothia aeria (Prokaryotes > Bacteria > Actinomycetota > Rothia)
Projected from a reference pathway through KEGG orthologs, so not all of it need apply to this organism.
Class: Metabolism > Biosynthesis of other secondary metabolites

[Reactions]
- L-Tyrosine <=> 3-(4-Hydroxyphenyl)pyruvate. L-Tyrosine + 2-Oxoglutarate <=> 3-(4-Hydroxyphenyl)pyruvate + L-Glutamate (R00734, EC 2.6.1.1, 2.6.1.9). Catalysed by aspartate aminotransferase: RA11412_2626; histidinol-phosphate aminotransferase: RA11412_0197.
- Prephenate => 3-(4-Hydroxyphenyl)pyruvate. Prephenate + NAD+ <=> 3-(4-Hydroxyphenyl)pyruvate + CO2 + NADH + H+ (R01728, EC 1.3.1.12). Catalysed by prephenate dehydrogenase: RA11412_1342.
